Polypeptide chain elongation in Fervidobacterium thailandense

Class: Protein biosynthesis. Proteins placed by automatic annotation (unreviewed entries).

Other members. Genes: efp (A4H02_01835, A0A1E3G5U6)
